Pathway: Folate biosynthesis - Anopheles coustani
KEGG pathway acos00790
Organism: Anopheles coustani (Eukaryotes > Animals > Insects > Diptera)
Derived from the reference map by orthology, which does not show that the pathway is active here.
Only part of this genome's gene assignments is listed here.
Class: Metabolism > Metabolism of cofactors and vitamins

[Tetrahydrobiopterin biosynthesis, GTP => BH4 (module M00842, complete in this genome)]
1. GTP => Formamidopyrimidine nucleoside triphosphate. GTP + H2O <=> Formamidopyrimidine nucleoside triphosphate (R00428, EC 3.5.4.16). Catalysed by GTP cyclohydrolase IA: Pu (131266407).
2. Formamidopyrimidine nucleoside triphosphate => 2,5-Diaminopyrimidine nucleoside triphosphate. Formamidopyrimidine nucleoside triphosphate + H2O <=> 2,5-Diaminopyrimidine nucleoside triphosphate + Formate (R05046, EC 3.5.4.16). Catalysed by GTP cyclohydrolase IA: Pu.
3. 2,5-Diaminopyrimidine nucleoside triphosphate <=> 2,5-Diamino-6-(5'-triphosphoryl-3',4'-trihydroxy-2'-oxopentyl)-amino-4-oxopyrimidine (R05048, EC 3.5.4.16). Catalysed by GTP cyclohydrolase IA: Pu.
4. 2,5-Diamino-6-(5'-triphosphoryl-3',4'-trihydroxy-2'-oxopentyl)-amino-4-oxopyrimidine => 7,8-Dihydroneopterin 3'-triphosphate. 7,8-Dihydroneopterin 3'-triphosphate + H2O <=> 2,5-Diamino-6-(5'-triphosphoryl-3',4'-trihydroxy-2'-oxopentyl)-amino-4-oxopyrimidine (R04639, EC 3.5.4.16). Catalysed by GTP cyclohydrolase IA: Pu.
5. 7,8-Dihydroneopterin 3'-triphosphate => 6-Pyruvoyltetrahydropterin. 7,8-Dihydroneopterin 3'-triphosphate <=> 6-Pyruvoyltetrahydropterin + Triphosphate (R04286, EC 4.2.3.12). Catalysed by 6-pyruvoyltetrahydropterin/6-carboxytetrahydropterin synthase: purple (131262270).
6. 6-Pyruvoyltetrahydropterin => Tetrahydrobiopterin. Tetrahydrobiopterin + 2 NADP+ <=> 6-Pyruvoyltetrahydropterin + 2 NADPH + 2 H+ (R08208, EC 1.1.1.153). Catalysed by sepiapterin reductase: 131267116.

[Molybdenum cofactor biosynthesis, GTP => molybdenum cofactor (module M00880, complete in this genome)]
1. GTP => (8S)-3',8-Cyclo-7,8-dihydroguanosine 5'-triphosphate. GTP + S-Adenosyl-L-methionine + Reduced acceptor <=> (8S)-3',8-Cyclo-7,8-dihydroguanosine 5'-triphosphate + 5'-Deoxyadenosine + L-Methionine + Acceptor (R09394, EC 4.1.99.22). Catalysed by GTP 3',8-cyclase / cyclic pyranopterin monophosphate synthase: Mocs1 (131263854).
2. (8S)-3',8-Cyclo-7,8-dihydroguanosine 5'-triphosphate => Precursor Z. (8S)-3',8-Cyclo-7,8-dihydroguanosine 5'-triphosphate + H2O <=> Precursor Z + Diphosphate (R11372, EC 4.6.1.17). Catalysed by GTP 3',8-cyclase / cyclic pyranopterin monophosphate synthase: Mocs1.
3. Precursor Z => Molybdopterin. Precursor Z + 2 Thiocarboxy-[sulfur-carrier protein] <=> Molybdopterin + 2 Sulfur-carrier protein (R09395, EC 2.8.1.12). Catalysed by molybdopterin synthase catalytic subunit: Mocs2B (131272014).
4. Molybdopterin => Adenylated molybdopterin. ATP + Molybdopterin <=> Diphosphate + Adenylated molybdopterin (R09726, EC 2.7.7.75). Catalysed by gephyrin: cin (131272348).
5. Adenylated molybdopterin => Molybdoenzyme molybdenum cofactor. Adenylated molybdopterin + Molybdate <=> Molybdoenzyme molybdenum cofactor + AMP + H2O (R09735, EC 2.10.1.1). Catalysed by gephyrin: cin.

[Tetrahydrofolate biosynthesis, GTP => THF (module M00126, partly present)]
1. GTP => Formamidopyrimidine nucleoside triphosphate. Reaction R00428 (Pu), as in step 1 of module M00842.
2. Formamidopyrimidine nucleoside triphosphate => 2,5-Diaminopyrimidine nucleoside triphosphate. Reaction R05046 (Pu), as in step 2 of module M00842.
3. 2,5-Diaminopyrimidine nucleoside triphosphate => 2,5-Diamino-6-(5'-triphosphoryl-3',4'-trihydroxy-2'-oxopentyl)-amino-4-oxopyrimidine. Reaction R05048 (Pu), as in step 3 of module M00842.
4. 2,5-Diamino-6-(5'-triphosphoryl-3',4'-trihydroxy-2'-oxopentyl)-amino-4-oxopyrimidine => 7,8-Dihydroneopterin 3'-triphosphate. Reaction R04639 (Pu), as in step 4 of module M00842.
5. 7,8-Dihydroneopterin 3'-triphosphate => Dihydroneopterin phosphate. Reaction R04638.
6. Dihydroneopterin phosphate => 7,8-Dihydroneopterin. Reaction R04621.
* Alternative to steps 5-6: 7,8-Dihydroneopterin 3'-triphosphate => 7,8-Dihydroneopterin. 7,8-Dihydroneopterin 3'-triphosphate + 3 H2O <=> 7,8-Dihydroneopterin + 3 Orthophosphate (R04620, EC 3.1.3.1). Catalysed by alkaline phosphatase: Alp4 (131260675), 131265006, 131271027.
7. 7,8-Dihydroneopterin => 6-(Hydroxymethyl)-7,8-dihydropterin. Reaction R03504.
8. 6-(Hydroxymethyl)-7,8-dihydropterin => 6-Hydroxymethyl-7,8-dihydropterin diphosphate. Reaction R03503.
9. From the product of step 7: 6-(Hydroxymethyl)-7,8-dihydropterin => Dihydropteroate. Reaction R03066.
10. From the product of step 8: 6-Hydroxymethyl-7,8-dihydropterin diphosphate => Dihydropteroate. Reaction R03067.
11. Dihydropteroate => Dihydrofolate. ATP + Dihydropteroate + L-Glutamate <=> ADP + Orthophosphate + Dihydrofolate (R02237, EC 6.3.2.17). Catalysed by folylpolyglutamate synthase: 131262789.
12. Dihydrofolate <=> Tetrahydrofolate. Tetrahydrofolate + NAD+ <=> Dihydrofolate + NADH + H+ (R00936, EC 1.5.1.3). Catalysed by dihydrofolate reductase: Dhfr (131262700). Alternatively: Tetrahydrofolate + NADP+ <=> Dihydrofolate + NADPH + H+ (R00939, EC 1.5.1.3). Catalysed by dihydrofolate reductase: Dhfr.

[Further reactions]
* 7,8-Dihydroneopterin 3'-triphosphate => 6-Carboxy-5,6,7,8-tetrahydropterin. 7,8-Dihydroneopterin 3'-triphosphate + H2O <=> 6-Carboxy-5,6,7,8-tetrahydropterin + Acetaldehyde + Triphosphate (R09959, EC 4.1.2.50). Catalysed by 6-pyruvoyltetrahydropterin/6-carboxytetrahydropterin synthase: purple.
* Dihydrofolate <=> Folate. Dihydrofolate + NAD+ <=> Folate + NADH + H+ (R02235, EC 1.5.1.3). Catalysed by dihydrofolate reductase: Dhfr.
* Folate => Tetrahydrofolate. Tetrahydrofolate + 2 NAD+ <=> Folate + 2 NADH + 2 H+ (R00937, EC 1.5.1.3). Catalysed by dihydrofolate reductase: Dhfr.
* Tetrahydrofolate <=> THF-L-glutamate. ATP + Tetrahydrofolate + L-Glutamate <=> ADP + Orthophosphate + THF-L-glutamate (R00942, EC 6.3.2.17). Catalysed by folylpolyglutamate synthase: 131262789.
* Folate => Tetrahydrofolate. Tetrahydrofolate + 2 NADP+ <=> Folate + 2 NADPH + 2 H+ (R00940, EC 1.5.1.3). Catalysed by dihydrofolate reductase: Dhfr.
* Dihydrofolate <=> Folate. Dihydrofolate + NADP+ <=> Folate + NADPH + H+ (R02236, EC 1.5.1.3). Catalysed by dihydrofolate reductase: Dhfr.
* 6-Pyruvoyltetrahydropterin => 6-Lactoyl-5,6,7,8-tetrahydropterin. 6-Lactoyl-5,6,7,8-tetrahydropterin + NADP+ <=> 6-Pyruvoyltetrahydropterin + NADPH + H+ (R04285, EC 1.1.1.21). Catalysed by aldehyde reductase: 131272827.
* 6-Lactoyl-5,6,7,8-tetrahydropterin => Tetrahydrobiopterin. Tetrahydrobiopterin + NADP+ <=> 6-Lactoyl-5,6,7,8-tetrahydropterin + NADPH + H+ (R01813, EC 1.1.1.153). Catalysed by sepiapterin reductase: 131267116.
* Tetrahydrobiopterin => 4a-Hydroxytetrahydrobiopterin. L-Phenylalanine + Tetrahydrobiopterin + Oxygen <=> L-Tyrosine + 4a-Hydroxytetrahydrobiopterin (R07211, EC 1.14.16.1). Catalysed by phenylalanine-4-hydroxylase: 131266229.
* 4a-Hydroxytetrahydrobiopterin => Dihydrobiopterin. 4a-Hydroxytetrahydrobiopterin <=> Dihydrobiopterin + H2O (R04734, EC 4.2.1.96). Catalysed by 4a-hydroxytetrahydrobiopterin dehydratase: Pcd (131268682).
* Dihydrobiopterin <=> Tetrahydrobiopterin. Dihydrobiopterin + NADH + H+ <=> Tetrahydrobiopterin + NAD+ (R01793, EC 1.5.1.34). Catalysed by dihydropteridine reductase: Dhpr (131258978).
* Tetrahydrobiopterin => 4a-Hydroxytetrahydrobiopterin. L-Tyrosine + Tetrahydrobiopterin + Oxygen <=> 3,4-Dihydroxy-L-phenylalanine + 4a-Hydroxytetrahydrobiopterin (R07212, EC 1.14.16.2). Catalysed by tyrosine 3-monooxygenase: ple (131263927).
* Tetrahydrobiopterin => 4a-Hydroxytetrahydrobiopterin. L-Tryptophan + Tetrahydrobiopterin + Oxygen <=> 5-Hydroxy-L-tryptophan + 4a-Hydroxytetrahydrobiopterin (R07213, EC 1.14.16.4). Catalysed by tryptophan 5-monooxygenase: Trhn (131264686).
* Dihydrobiopterin <=> Tetrahydrobiopterin. Dihydrobiopterin + NADPH + H+ <=> Tetrahydrobiopterin + NADP+ (R01794, EC 1.5.1.34). Catalysed by dihydropteridine reductase: Dhpr.
* 7,8-Dihydrobiopterin => Tetrahydrobiopterin. Tetrahydrobiopterin + NADP+ <=> 7,8-Dihydrobiopterin + NADPH + H+ (R11765, EC 1.5.1.3). Catalysed by dihydrofolate reductase: Dhfr.
* Sepiapterin => 7,8-Dihydrobiopterin. 7,8-Dihydrobiopterin + NADP+ <=> Sepiapterin + NADPH + H+ (R02975, EC 1.1.1.153). Catalysed by sepiapterin reductase: 131267116.
* 6-Pyruvoyltetrahydropterin => 6-(1'-Hydroxy-2'-oxopropyl)-tetrahydropterin. 6-(1'-Hydroxy-2'-oxopropyl)-tetrahydropterin + NADP+ <=> 6-Pyruvoyltetrahydropterin + NADPH + H+ (R11763, EC 1.1.1.153). Catalysed by sepiapterin reductase: 131267116.
* 6-(1'-Hydroxy-2'-oxopropyl)-tetrahydropterin => Tetrahydrobiopterin. Tetrahydrobiopterin + NADP+ <=> 6-(1'-Hydroxy-2'-oxopropyl)-tetrahydropterin + NADPH + H+ (R11764, EC 1.1.1.21). Catalysed by aldehyde reductase: 131272827.
* Molybdoenzyme molybdenum cofactor => Thio-molybdenum cofactor. Molybdoenzyme molybdenum cofactor + L-Cysteine + Reduced acceptor + H+ <=> Thio-molybdenum cofactor + L-Alanine + H2O + Acceptor (R11583, EC 2.8.1.9). Catalysed by molybdenum cofactor sulfurtransferase: mal (131268619).
* THF-polyglutamate <=> THF-polyglutamate. ATP + THF-polyglutamate(n) + L-Glutamate <=> ADP + Orthophosphate + THF-polyglutamate(n+1) (R04241, EC 6.3.2.17). Catalysed by folylpolyglutamate synthase: 131262789.
* THF-polyglutamate => Tetrahydrofolate. THF-polyglutamate + (n-1) H2O <=> Tetrahydrofolate + (n-1) L-Glutamate (R04242, EC 3.4.19.9). Catalysed by gamma-glutamyl hydrolase: 131262668.

[Modules complete in this genome]
* Tetrahydrobiopterin biosynthesis, GTP => BH4 (M00842)
* Molybdenum cofactor biosynthesis, GTP => molybdenum cofactor (M00880)
